Pathway: RNA degradation - Acetivibrio saccincola
KEGG pathway hsc03018
Organism: Acetivibrio saccincola (Prokaryotes > Bacteria > Clostridia > Acetivibrio)
The steps and any description are KEGG's general ones. This genome's genes are matched to them by orthology.
Class: Genetic Information Processing > Folding, sorting and degradation

Genes:
  eno (HVS_11815): Enolase [K01689; EC 4.2.1.11]
  pnp (HVS_10175): Polyribonucleotide nucleotidyltransferase [K00962; EC 2.7.7.8]
  rnr (HVS_11800): Ribonuclease R [K12573; EC 3.1.13.1]
  recQ1 (HVS_04250): ATP-dependent DNA helicase RecQ [K03654; EC 5.6.2.4]
  recQ2 (HVS_06680): ATP-dependent DNA helicase RecQ [K03654; EC 5.6.2.4]
  recQ3 (HVS_13695): ATP-dependent DNA helicase RecQ [K03654; EC 5.6.2.4]
  HVS_01265: hypothetical protein [K03628]
  rny1 (HVS_07415): Ribonuclease Y [K18682; EC 3.1.-.-]
  rnjA2 (HVS_11165): Ribonuclease J 1 [K12574; EC 3.1.-.-]
  pfkA (HVS_10870): 6-phosphofructokinase [K00850; EC 2.7.1.11]
  dnaK (HVS_11260): Chaperone protein DnaK [K04043]
  groL (HVS_15475): 60 kDa chaperonin [K04077; EC 5.6.1.7]
  hfq (HVS_08570): RNA-binding protein Hfq [K03666]
  ppk (HVS_05160): Polyphosphate kinase [K00937; EC 2.7.4.1]
